Phosphatidylethanolamine biosynthesis in Candidatus Protochlamydia amoebophila UWE25

Class: Phospholipid metabolism. Proteins placed by automatic annotation (unreviewed entries).

Sub-pathway: phosphatidylethanolamine from CDP-diacylglycerol
Step 2 of 2: phosphatidylserine decarboxylase (EC 4.1.1.65). Genes: psd (PC_RS00110, Q6MFA2)
  a 1,2-diacyl-sn-glycero-3-phospho-L-serine + H(+) = a 1,2-diacyl-sn-glycero-3-phosphoethanolamine + CO2 [RHEA:20828]
